Ubiquitin-conjugating enzyme E2 E1 (Ube2e1, UniProt P52482)

Organism: Mus musculus
EC: 2.3.2.23, 2.3.2.24

Reactions it takes part in:
[Ubiquitin Complex:Ubiquitin-conjugating enzyme E2 E1] => Ubiquitin-conjugating enzyme E2 E1
[Ubiquitin Complex:Ubiquitin-conjugating enzyme E2 E1] => [Protein Substrates:Ubiquitin Complex]

Regulation:
Ubiquitin-conjugating enzyme E2 E1 activates (+) [Ubiquitin-like modifier-activating enzyme 1 (E1):Ubiquitin Complex]
[Ubiquitin-like modifier-activating enzyme 1 (E1):Ubiquitin Complex] activates (+) [Ubiquitin Complex:Ubiquitin-conjugating enzyme E2 E1]
E3 ubiquitin-protein ligase CHIP (E3) activates (+) [Ubiquitin Complex:Ubiquitin-conjugating enzyme E2 E1]
Protein Substrates activates (+) [Ubiquitin Complex:Ubiquitin-conjugating enzyme E2 E1]

Function:
Accepts ubiquitin from the E1 complex and catalyzes its covalent attachment to other proteins. Catalyzes the covalent attachment of ISG15 to other proteins. Mediates the selective degradation of short-lived and abnormal proteins. In vitro also catalyzes 'Lys-48'-linked polyubiquitination.